Oxysterols derived from cholesterol (part 1 of 2)
Organism: Pan troglodytes. WikiPathways WP4545.
This pathway was inferred from Homo sapiens pathway WP4545.gpml (WP4545_r128535) with a 94.0% conversion rate.
Classified as: cerebrotendinous xanthomatosis; CD4-positive helper T cell; familial hypercholanemia pathway; cerebrotendinous xanthomatosis pathway; alpha-methylacyl-CoA racemase deficiency; classic metabolic pathway; Niemann-Pick disease type B; sterol regulatory element-binding protein signaling pathway; Niemann-Pick disease; congenital bile acid synthesis defect 6; Niemann-Pick disease type C1; D-bifunctional protein deficiency; cholesterol metabolic pathway; Niemann-Pick disease type A; congenital bile acid synthesis defect

The Oxysterol group of compounds are oxygenated derivatives of cholesterol or its sterol precursors, e.g. 7-dehydrocholesterol (7-DHC) or desmosterol. There are three mechanisms leading to the formation of oxysterols: 1) Enzymatically (first steps of sterol metabolism, being intermediates for the formation of steroid hormones, bile acids and 1,25-dihydroxyvitamin D3), 2) Non-enzymatically by encountering reactive oxygen species (ROS), providing a second pool of metabolites (this pool also includes oxidized cholesterol molecules taken in from diet), see https://www.wikipathways.org/instance/WP5064, and 3) Generation by the gut microflora and uptake through the enterohepatic circulation.

Previously oxysterols where though to be inactive metabolic intermediates, however recent findings have established that these metabolites are involved in cholesterol homoeostasis, can be ligands to nuclear and G protein-coupled receptors and biomarkers of diseases (for example Niemann-Pick disease).

This pathway drawing was inspired by Figure 3 of the review article by Griffiths et al. 2016, and has been extended with immune system, receptor agonists, steroidal alkaloid and biomarker information from the same paper. This pathway has been updated with Figure 1 from Griffiths et al. 2020 (green areas), Figure 2 (yellow area) and Figure 3 (blue area).

Steps of the pathway (the order is not curated; it follows the arrows of the diagram):
1. DHCR7 -> SLOS (dashed line)
2. DHCR7 is linked to EBP + EPHX2 (Dimer formation)
3. CD4+ Th17 cells => (IL17A, IL17B, IL17C, IL17D, IL25, IL17F) (Research findings in Mouse (Mus musculus).; PMID 25092323)
4. 7-Dehydrocholesterol => 7-Oxocholesterol (catalysed by CYP7A1)
5. 7-Dehydrocholesterol => Cholesterol (catalysed by DHCR7)
6. 7-Oxocholesterol => 26-Hydroxy-7-oxocholesterol (catalysed by CYP27A1)
7. 7-Oxocholesterol => 7β-Hydroxycholesterol (catalysed by HSD11B1)
8. 26-Hydroxy-7-oxocholesterol => 3β-Hydroxy-7-oxocholest-5-en- (25R)26-oic acid
9. 3β-Hydroxy-7-oxocholest-5-en- (25R)26-oic acid => 3β-Hydroxy-7-oxochol-5-en- 24-oic acid (dashed line)
10. 3β-Hydroxy-7-oxocholest-5-en- (25R)26-oic acid => 3β,7β-Dihydroxycholest-5-en(25R)26-oic acid (catalysed by HSD11B1; PMID 33246156)
11. 3β-Hydroxy-7-oxocholest-5-en- (25R)26-oic acid => 3β,7β-Dihydroxycholest-5-en(25R)26-oic acid (catalysed by HSD11B2)
12. 3β-Hydroxy-7-oxochol-5-en- 24-oic acid => 3β,7β-Dihydroxychol-5-en-24-oic acid (catalysed by HSD11B1; PMID 33246156)
13. 3β,7β-Dihydroxychol-5-en-24-oic acid => BA-delta5-3beta,7beta-diol 7betaGlcNAc (catalysed by UGT3A1; PMID 33246156)
14. 3β,7β-Dihydroxychol-5-en-24-oic acid => 3β-Hydroxy-7-oxochol-5-en- 24-oic acid (catalysed by HSD11B2)
15. BA-delta5-3beta,7beta-diol 7betaGlcNAc => 3beta-hydroxy-7beta-N-acetylglucosaminyl chol-5-en-24-oyltaurine
16. BA-delta5-3beta,7beta-diol 7betaGlcNAc => 3beta-Sulfooxy-7beta-N-acetylglucosaminyl chol-5-en-24-oic acid (catalysed by SULT2A1; EC:2.8.2.2; PMID 33246156)
17. BA-delta5-3beta,7beta-diol 7betaGlcNAc => 3beta-hydroxy-7beta-N-acetylglucosaminyl chol-5-en-24-oylglycine
18. 3β,7β-Dihydroxycholest-5-en(25R)26-oic acid => 3β,7β-Dihydroxychol-5-en-24-oic acid (dashed line)
19. 7β-Hydroxycholesterol => 7β,(25R)26-Dihydroxycholesterol (catalysed by CYP27A1)
20. 7β,(25R)26-Dihydroxycholesterol => 3β,7β-Dihydroxycholest-5-en(25R)26-oic acid (catalysed by CYP27A1)
21. 7β,(25R)26-Dihydroxycholesterol binds RORC ("7β,26-dihydroxycholesterol (7β,26-diHC), presumably the 25R-epimer, as a potent agonist for RORγt" Research findings in Mouse (Mus musculus) .; PMID 25092323)
22. Cholesterol => 5α,6α-Epoxycholesterol
23. Cholesterol => 24S-hydroxycholesterol (catalysed by CYP46A1; Rhea 22717; PMID 12543708, 14640697, 10377398, 18621681, 31698146, 24309898)
24. Cholesterol => 7β-Hydroxycholesterol
25. Cholesterol => 25-Hydroxycholesterol (catalysed by CH25H; Rhea 21105; PMID 12543708, 9852097, 31698146)
26. Cholesterol => 25-Hydroxycholesterol (catalysed by CYP3A4; PMID 31698146, 21576599)
27. Cholesterol => 7α-Hydroxycholesterol (catalysed by CYP7A1; Rhea 21813; 7α-hydroxylation; PMID 11013305, 2335522, 2384150, 31698146)
28. Cholesterol => (25R)26-Hydroxycholesterol + CTX (catalysed by CYP27A1; Rhea 46401; PMID 31698146)
29. 5α,6α-Epoxycholesterol => 5,6-epoxycholesterol sulfate (catalysed by SULT2B1; PMID 32696532)
30. 5α,6α-Epoxycholesterol + histamine => Dendrogenin A (aminolysis reaction; PMID 23673625)
31. 5α,6α-Epoxycholesterol => Cholestane-3β, 5α,6β-triol (catalysed by EPHX2; PMID 23673625)
32. Dendrogenin A -| EPHX2 (PMID 23673625)
33. Cholestane-3β, 5α,6β-triol => 3β,5α-Dihydroxycholestan-6-one (catalysed by HSD11B2; PMID 23673625)
34. Cholestane-3β, 5α,6β-triol -> NPC1; NP type B; NP type A (dashed line; Biomarker for)
35. 24S-hydroxycholesterol binds INSIG1 (PMID 17428920)
36. 24S-hydroxycholesterol is linked to 24S-Hydroxycholesterol [blood-brain barrier]
37. 24S-hydroxycholesterol => 7α,24S-Dihydroxycholesterol, (catalysed by CYP39A1; PMID 31698146, 10748047, 24309898)
38. 24S-hydroxycholesterol binds (LXR-alpha, NR1H2) (PMID 9013544)
39. 24S-Hydroxycholesterol [blood-brain barrier] is linked to 24S-hydroxycholesterol
40. 7α,24S-Dihydroxycholesterol, => 7α,24S-Dihydroxycholest -4-en-3-one (catalysed by HSD3B7; PMID 31698146)
41. 7α,24S-Dihydroxycholest -4-en-3-one => 7α,24S-Dihydroxy-3-oxocholest -4-en-(25R)26-oic acid (catalysed by CYP27A1; PMID 31698146)
42. 7α,24S-Dihydroxy-3-oxocholest -4-en-(25R)26-oic acid is linked to 7α,24S-Dihydroxy-3-oxocholest- 4-en-(25R)26-oic acid [peroxisomal side-chain shortening]
43. 7α,24S-Dihydroxy-3-oxocholest- 4-en-(25R)26-oic acid [peroxisomal side-chain shortening] => 7α,24S-Dihydroxy-3-oxocholest- 4-en-(25R)26-oyl CoA [peroxisomal side-chain shortening] (catalysed by SLC27A5 [peroxisomal side-chain shortening], SLC27A2 [peroxisomal side-chain shortening]; PMID 31698146)
44. 7α,24S-Dihydroxy-3-oxocholest- 4-en-(25R)26-oyl CoA [peroxisomal side-chain shortening] => 7α-Hydroxy-3,24-bisoxocholest-4- en-(25R)26-oyl-CoA [peroxisomal side-chain shortening] (catalysed by LBP [peroxisomal side-chain shortening]; PMID 31698146)
45. 7α-Hydroxy-3,24-bisoxocholest-4- en-(25R)26-oyl-CoA [peroxisomal side-chain shortening] => 7α-Hydroxy-3-oxochol- 4-en-24-oyl-CoA [peroxisomal side-chain shortening] + LKDMN [peroxisomal side-chain shortening] (catalysed by SCP2; PMID 31698146)
46. 7α-Hydroxy-3-oxochol- 4-en-24-oyl-CoA [peroxisomal side-chain shortening] => 7α-Hydroxy-3-oxochol- 4-en-24-oic acid [peroxisomal side-chain shortening] (catalysed by (ACOT1 (ACOT2), ACOT, ACOT2, ACOT4, ACOT6, ACOT7, ACOT8, ACOT9, ACOT11, ACOT12, ACOT13, ACOT7L, THEM5); PMID 31698146, 22465940, 11673457)
47. 7α-Hydroxy-3-oxochol- 4-en-24-oyl-CoA [peroxisomal side-chain shortening] => 7α-Hydroxy-3-oxochol- 4-en-24-oyl-glycine [peroxisomal side-chain shortening] + FHCA [peroxisomal side-chain shortening] (catalysed by BAAT; PMID 31698146, 22465940, 11673457)
48. 7α-Hydroxy-3-oxochol- 4-en-24-oyl-CoA [peroxisomal side-chain shortening] => 7α-Hydroxy-3-oxochol- 4-en-24-oyl-taurine (catalysed by DBP; PMID 31698146)
49. 7α-Hydroxy-3-oxochol- 4-en-24-oic acid [peroxisomal side-chain shortening] -> Chenodeoxycholic acid [peroxisomal side-chain shortening] (catalysed by AKR1C4, AKR1D1)
50. 7α-Hydroxy-3-oxochol- 4-en-24-oyl-glycine [peroxisomal side-chain shortening] => 7α-Hydroxy-3-oxochol- 4-en-24-oic acid [peroxisomal side-chain shortening] (PMID 31698146)
51. 25-Hydroxycholesterol => 7α,25-Dihydroxycholesterol + HSDB (catalysed by CYP7B1; Rhea 24309; PMID 10588945, 12543708, 10748047, 24491228, 7925343, 31698146)
52. 7α,25-Dihydroxycholesterol => 7α,25-Dihydroxycholest -4-en-3-one (catalysed by HSD3B7; Exact route for metabolism of 7alpha,25-diHCO are still to be fully established [PMID:31698146]; PMID 31698146)
53. 7α,25-Dihydroxycholesterol binds GPR183 ("7α,25-diHC is a potent agonist of the G protein-coupled receptor EBI2 (GPR183). 7α,25-diHC acts as a chemoattractant for immune cells expressing EBI2 by directing cell migration." Research findings in Mouse (Mus musculus) . [PMID: PubMed 21796212., 21796211].; PMID 21796212, 21796211)
54. 7α,25-Dihydroxycholest -4-en-3-one => 7α,25-Dihydroxy-3-oxocholest -4-en-26-oic acid (catalysed by CYP27A1; PMID 31698146)
55. 7α,25-Dihydroxycholest -4-en-3-one => 7α,12α,25-Trihydroxycholest -4-en-3-one (catalysed by CYP8B1; PMID 31698146)
56. 7α,12α,25-Trihydroxycholest -4-en-3-one => 7α,12α,24,25-Tetrahydroxycholest -4-en-3-one (catalysed by CYP3A4; PMID 31698146, 28322867)
57. 7α,12α,24,25-Tetrahydroxycholest -4-en-3-one => 7α,12α,25-Trihydroxycholest -4-en-3,24-dione (PMID 31698146, 28322867)
58. 7α,12α,25-Trihydroxycholest -4-en-3,24-dione => 7α,12α-Dihydroxy-3-oxochol-4-en-24-oic (PMID 31698146, 30578919)
59. 7α,12α-Dihydroxy-3-oxochol-4-en-24-oic => Cholic acid (catalysed by AKR1C4, AKR1D1; PMID 31698146, 30578919)
60. 7α-Hydroxycholesterol => 7α,(25R)26-Dihydroxycholesterol + CTX (catalysed by CYP27A1; (25R)26-hydroxylated)
61. 7α-Hydroxycholesterol => 7α−Hydroxycholest -4-en-3-one (catalysed by HSD3B7; Rhea 11897; oxidation; PMID 31698146)
62. 7α-Hydroxycholesterol is linked to 7α-Hydroxycholesterol
63. 7α,(25R)26-Dihydroxycholesterol binds RORC ("7β,26-dihydroxycholesterol (7β,26-diHC), presumably the 25R-epimer, as a potent agonist for RORγt" Research findings in Mouse (Mus musculus) .; PMID 25092323)
64. 7α,(25R)26-Dihydroxycholesterol binds GPR183
65. 7α,(25R)26-Dihydroxycholesterol => 3β,7α-Dihydroxycholest -5-en-(25R)26-oic acid (catalysed by CYP27A1; PMID 31698146)
66. 7α,(25R)26-Dihydroxycholesterol => 7α,(25R)26−Dihydroxycholest -4-en-3-one (catalysed by HSD3B7; PMID 31698146)
67. 3β,7α-Dihydroxycholest -5-en-(25R)26-oic acid => 7α-Hydroxy-3- oxocholest-4-en- (25R)26-oic acid (catalysed by HSD3B7; PMID 31698146)
68. 3β,7α-Dihydroxycholest -5-en-(25R)26-oic acid binds (LXR-alpha, NR1H2) (PMID 11089551, 25271621, 19996111)
69. 7α-Hydroxy-3- oxocholest-4-en- (25R)26-oic acid => 7α,12α-Dihydroxy -3-oxocholest-4-en- (25R)26-oic acid (catalysed by CYP8B1; PMID 31698146)
70. 7α-Hydroxy-3- oxocholest-4-en- (25R)26-oic acid is linked to 7α-Hydroxy-3-oxocholest -4-en-(25R)26-oic acid
71. 7α,12α-Dihydroxy -3-oxocholest-4-en- (25R)26-oic acid => 7α,12α-Dihydroxy-3-oxo-5β- cholestan-(25R)26-oic acid (catalysed by AKR1D1; PMID 31698146)
72. 7α,12α-Dihydroxy-3-oxo-5β- cholestan-(25R)26-oic acid => 3α,7α,12α−Trihydroxy-5β-cholestan -(25R)26-oic acid (catalysed by AKR1C4; PMID 31698146)
73. 3α,7α,12α−Trihydroxy-5β-cholestan -(25R)26-oic acid => Cholic acid (catalysed by SLC27A5, AMACR, ACOX2, SCP2, ACOT)
74. 7α-Hydroxy-3-oxocholest -4-en-(25R)26-oic acid => 7α-Hydroxy-3-oxocholest-4-en -(25R)26-oyl-CoA [peroxisomal side-chain shortening] (catalysed by SLC27A5 [peroxisomal side-chain shortening], SLC27A2 [peroxisomal side-chain shortening]; PMID 31698146)
75. 7α-Hydroxy-3-oxocholest-4-en -(25R)26-oyl-CoA [peroxisomal side-chain shortening] => 7α-Hydroxy-3-oxocholest -4-en-(25S)26-oyl-CoA [peroxisomal side-chain shortening] + AMACRD [peroxisomal side-chain shortening] (catalysed by AMACR [peroxisomal side-chain shortening]; PMID 31698146)
76. 7α-Hydroxy-3-oxocholest -4-en-(25S)26-oyl-CoA [peroxisomal side-chain shortening] => 7α-Hydroxy-3-oxocholest- 4,24(E)-dien-26-oyl-CoA [peroxisomal side-chain shortening] + CBAS6 [peroxisomal side-chain shortening] (catalysed by ACOX2 [peroxisomal side-chain shortening]; double bond with E stereochemistry between C-24 and C-25; PMID 31698146)
77. 7α-Hydroxy-3-oxocholest- 4,24(E)-dien-26-oyl-CoA [peroxisomal side-chain shortening] => 7α,24R-Dihydroxy-3-oxocholest- 4-en-(25R)26-oyl-CoA [peroxisomal side-chain shortening] + DBPD [peroxisomal side-chain shortening] (catalysed by DBP [peroxisomal side-chain shortening]; hydrolysis; PMID 31698146)
78. 7α-Hydroxy-3-oxocholest- 4,24(E)-dien-26-oyl-CoA [peroxisomal side-chain shortening] => 7α,24S-Dihydroxy-3-oxocholest- 4-en-(25R)26-oyl CoA [peroxisomal side-chain shortening] (catalysed by LBP [peroxisomal side-chain shortening]; PMID 31698146)
79. 7α,24R-Dihydroxy-3-oxocholest- 4-en-(25R)26-oyl-CoA [peroxisomal side-chain shortening] => 7α-Hydroxy-3,24-bisoxocholest-4- en-(25R)26-oyl-CoA [peroxisomal side-chain shortening] + DBPD [peroxisomal side-chain shortening] (catalysed by DBP [peroxisomal side-chain shortening]; oxidised by HSD activity of DBP; PMID 31698146)
80. 7α,(25R)26−Dihydroxycholest -4-en-3-one => 7α-Hydroxy-3- oxocholest-4-en- (25R)26-oic acid (catalysed by CYP27A1; PMID 31698146)
81. 7α,(25R)26−Dihydroxycholest -4-en-3-one => 7α, 12α,(25R)26− Trihydroxycholest -4-en-3-one (catalysed by CYP8B1; PMID 31698146)
82. 7α, 12α,(25R)26− Trihydroxycholest -4-en-3-one => 7α,12α-Dihydroxy -3-oxocholest-4-en- (25R)26-oic acid (catalysed by CYP27A1; PMID 31698146)
83. 7α, 12α,(25R)26− Trihydroxycholest -4-en-3-one => 7α,12α,(25R)26- Trihydroxy-5β- cholestan-3-one (catalysed by AKR1D1; PMID 31698146)
84. 7α,12α,(25R)26- Trihydroxy-5β- cholestan-3-one => 7α,12α-Dihydroxy-3-oxo-5β- cholestan-(25R)26-oic acid (catalysed by CYP27A1; PMID 31698146)
85. 7α,12α,(25R)26- Trihydroxy-5β- cholestan-3-one => 5β-Cholestane- 3α,7α,12α,(25R)26- tetrol (catalysed by AKR1C4; PMID 31698146)
86. 5β-Cholestane- 3α,7α,12α,(25R)26- tetrol => 3α,7α,12α−Trihydroxy-5β-cholestan -(25R)26-oic acid (catalysed by CYP27A1; PMID 31698146)
87. 7α−Hydroxycholest -4-en-3-one => 7α,(25R)26−Dihydroxycholest -4-en-3-one (catalysed by CYP27A1; PMID 31698146)
88. 7α−Hydroxycholest -4-en-3-one => 7α,12α−Dihydroxycholest -4-en-3-one (catalysed by CYP8B1; PMID 31698146)
89. 7α−Hydroxycholest -4-en-3-one binds NR1I2:7α−Hydroxycholest -4-en-3-one complex (PMID 12569201)
90. 7α,12α−Dihydroxycholest -4-en-3-one => 7α, 12α,(25R)26− Trihydroxycholest -4-en-3-one (catalysed by CYP27A1; PMID 31698146)
91. 7α,12α−Dihydroxycholest -4-en-3-one => 7α,12α−Dihydroxy-5β-cholestan -3-one (catalysed by AKR1D1; reduction reaction; PMID 31698146)
92. 7α,12α−Dihydroxy-5β-cholestan -3-one => 7α,12α,(25R)26- Trihydroxy-5β- cholestan-3-one (catalysed by CYP27A1; PMID 31698146)
93. 7α,12α−Dihydroxy-5β-cholestan -3-one => 5β-Cholestane-3α,7α,12α−triol (catalysed by AKR1C4; PMID 31698146)
94. 5β-Cholestane-3α,7α,12α−triol => 5β-Cholestane- 3α,7α,12α,(25R)26- tetrol (catalysed by CYP27A1; PMID 31698146)
95. NR1I2:7α−Hydroxycholest -4-en-3-one complex stimulates CYP3A4 (PMID 12569201)
96. 7α-Hydroxycholesterol => 7α,25-Dihydroxycholesterol (catalysed by CYP3A4; Reaction also occurs in mouse: CYP3A11; PMID 31698146)
97. 7α-Hydroxycholesterol => 7α(25S)26- Dihydroxycholesterol (catalysed by CYP3A4; PMID 31698146)
98. 7α,25-Dihydroxycholesterol => 7α,25-Dihydroxycholest -4-en-3-one (catalysed by HSD3B7; Rhea 47157; PMID 31698146)
99. 7α,25-Dihydroxycholesterol stimulates GPR183 (PMID 31698146, 30471425)
100. 7α(25S)26- Dihydroxycholesterol stimulates GPR183 (PMID 31698146, 30471425)
101. 7α(25S)26- Dihydroxycholesterol => 7α(25S)26-Dihydroxycholest -4-en-3-one (catalysed by HSD3B7; PMID 31698146)
102. (25R)26-Hydroxycholesterol binds INSIG1 (PMID 17428920)
103. (25R)26-Hydroxycholesterol => 7α,(25R)26-Dihydroxycholesterol + SPG5 (catalysed by CYP7B1)
104. (25R)26-Hydroxycholesterol => 3β-Hydroxycholest -5-en-(25R)-26-oic acid + CTX (catalysed by CYP27A1; PMID 31698146)
105. (25R)26-Hydroxycholesterol binds (ESR1, ESR2) ("(25R)26-HC is a selective estrogen receptor (ER) modulator, expressed in vascular cells." [PMID: 17873880]; PMID 17873880, 24288332, 17872378, 28923174)
106. (25R)26-Hydroxycholesterol binds (LXR-alpha, NR1H2) (PMID 24288332, 11089551, 25271621, 19996111)
107. 3β-Hydroxycholest -5-en-(25R)-26-oic acid => 3β,7α-Dihydroxycholest -5-en-(25R)26-oic acid (catalysed by CYP7B1; PMID 31698146)
108. 3β-Hydroxycholest -5-en-(25R)-26-oic acid binds (LXR-alpha, NR1H2) (PMID 11089551, 25271621, 19996111)

Gene products (50): SULT2A1, UGT3A1, SULT2B1, INSIG1, CYP3A4, IL17A, AKR1C4, CYP7B1, SLC27A5, AKR1D1, CYP27A1, DHCR7, HSD3B7, ACOT2, GPR183, CYP8B1, DBP, ACOX2, EBP, BAAT, AMACR, SCP2, ESR1, LBP, NR1I2, RORC, SLC27A2, CYP7A1, CH25H, CYP46A1, EPHX2, IL17B, IL17C, IL17D, IL25, IL17F, ESR2, NR1H2, CYP39A1, ACOT4, ACOT6, ACOT7, ACOT8, ACOT9, ACOT11, ACOT12, ACOT13, THEM5, HSD11B1, HSD11B2

Small molecules: 3beta-hydroxy-7beta-N-acetylglucosaminyl chol-5-en-24-oyltaurine, BA-delta5-3beta,7beta-diol 7betaGlcNAc, 3beta-hydroxy-7beta-N-acetylglucosaminyl chol-5-en-24-oylglycine, 5,6-epoxycholesterol sulfate, 3beta-Sulfooxy-7beta-N-acetylglucosaminyl chol-5-en-24-oic acid, 7α,24R-Dihydroxy-3-oxocholest- 4-en-(25R)26-oyl-CoA, 7α,12α−Dihydroxycholest -4-en-3-one, 7β,(25R)26-Dihydroxycholesterol, 7α-Hydroxy-3-oxocholest- 4,24(E)-dien-26-oyl-CoA, histamine, 7α-Hydroxy-3-oxochol- 4-en-24-oyl-CoA, 7α(25S)26- Dihydroxycholesterol, 3α,7α,12α−Trihydroxy-5β-cholestan -(25R)26-oic acid, 7α-Hydroxy-3-oxochol- 4-en-24-oyl-taurine, Dendrogenin A, 5β-Cholestane- 3α,7α,12α,(25R)26- tetrol, Cholesterol, 7α,24S-Dihydroxy-3-oxocholest- 4-en-(25R)26-oic acid, 7α,25-Dihydroxycholest -4-en-3-one, 7α-Hydroxy-3-oxocholest -4-en-(25S)26-oyl-CoA, 24S-hydroxycholesterol, 7α-Hydroxy-3-oxocholest-4-en -(25R)26-oyl-CoA, 7α,24S-Dihydroxy-3-oxocholest- 4-en-(25R)26-oyl CoA, 7α,12α,(25R)26- Trihydroxy-5β- cholestan-3-one, 3β,7α-Dihydroxycholest -5-en-(25R)26-oic acid, 7α,25-Dihydroxycholesterol, 7α-Hydroxy-3-oxochol- 4-en-24-oic acid, 7α-Hydroxy-3-oxochol- 4-en-24-oyl-glycine, 7α−Hydroxycholest -4-en-3-one, 7α-Hydroxy-3,24-bisoxocholest-4- en-(25R)26-oyl-CoA, 5α,6α-Epoxycholesterol, Cholestane-3β, 5α,6β-triol, 7β-Hydroxycholesterol, 7α-Hydroxycholesterol, 25-Hydroxycholesterol, (25R)26-Hydroxycholesterol, 7α,(25R)26-Dihydroxycholesterol, 7α(25S)26-Dihydroxycholest -4-en-3-one, 7α,12α−Dihydroxy-5β-cholestan -3-one, 5β-Cholestane-3α,7α,12α−triol, 3β-Hydroxycholest -5-en-(25R)-26-oic acid, 7α,(25R)26−Dihydroxycholest -4-en-3-one, 7α-Hydroxy-3- oxocholest-4-en- (25R)26-oic acid, 7α, 12α,(25R)26− Trihydroxycholest -4-en-3-one, 7α,12α-Dihydroxy -3-oxocholest-4-en- (25R)26-oic acid, 7α,12α-Dihydroxy-3-oxo-5β- cholestan-(25R)26-oic acid, 7α,12α,25-Trihydroxycholest -4-en-3-one, 7α,25-Dihydroxy-3-oxocholest -4-en-26-oic acid, 7α,12α-Dihydroxy-3-oxochol-4-en-24-oic, 7α,12α,25-Trihydroxycholest -4-en-3,24-dione, Cholic acid, 7α,12α,24,25-Tetrahydroxycholest -4-en-3-one, 7α,24S-Dihydroxycholest -4-en-3-one, 7α,24S-Dihydroxy-3-oxocholest -4-en-(25R)26-oic acid, 7α,24S-Dihydroxycholesterol,, 24S-Hydroxycholesterol, 7α-Hydroxy-3-oxocholest -4-en-(25R)26-oic acid, Chenodeoxycholic acid, 3β,7β-Dihydroxycholest-5-en(25R)26-oic acid, 3β,7β-Dihydroxychol-5-en-24-oic acid, 7-Dehydrocholesterol, 7-Oxocholesterol, 26-Hydroxy-7-oxocholesterol, 3β-Hydroxy-7-oxocholest-5-en- (25R)26-oic acid, 3β-Hydroxy-7-oxochol-5-en- 24-oic acid, 3β,5α-Dihydroxycholestan-6-one

Linked pathways: 7-Oxocholesterol and 7β-Hydroxycholesterol pathways
Diagram labels: Wolman disease; Blood-brain barrier; 24S- and 25- Hydroxylase pathway; Reduction and oxidation (presumably by AKR1D1 and AKR1C4) may precede before or after 24-hydroxylation.; Label; 25-hydroxylase pathway; Based on Fig. 1 [PMID:31698146]; Based on Fig. 2 [PMID:31698146]; 7α-Hydroxylase pathway: neutral/classical pathway of bile acid biosynthesis; Peroxisomal side-chain shortening; Based on Fig. 3 [PMID:31698146]
Notes on components:
- CYP3A4: Reaction also occurs in mouse: CYP3A11
- IL17A: "IL-17 familiy is essential in host defense and may play key pathogenic roles in autoimmune diseases." [PMID: 25092323]
- SLC27A5: Bile Acid CoA ligase (or synthetase)
- SLC27A5: microsomal protein mostly expressed in liver [PMID:24309898, 25409824(mouse)]
- 7α,12α−Dihydroxycholest -4-en-3-one: aka 7alpha-hydroxycholest-4-en-3-one
- CYP3A4: CYP3A11 in mouse is responsible for this conversion! [pmid:31698146;11454857]
- AKR1D1: Reduction and oxidation (presumably by AKR1D1 and AKR1C4) may precede before or after 24-hydroxylation.
- 7β,(25R)26-Dihydroxycholesterol: AKA 7β,26-dihydroxycholesterol (7β,26-diHC).
- DHCR7: "ChEH is a dimer of 7-dehydrocholesterol reductase (DHCR7) and 3β-hydroxysteroid-Δ8-Δ7-isomerase (D8D7I)"
- DHCR7: the 3beta-hydroxysteroid delta7 reductase (DHCR7), which is the regulatory subunit. [https://en.wikipedia.org/wiki/Cholesterol-5,6-oxide_hydrolase]
- 7α(25S)26- Dihydroxycholesterol: aka 7α,(25S)26-dihydroxycholesterol
- DBP: D-biofinctional protein; aka MFE2, HSD17B4
- 3α,7α,12α−Trihydroxy-5β-cholestan -(25R)26-oic acid: AKA (25R)-3alpha,7alpha,12alpha-trihydroxy-5beta-cholestan-26-oic acid
- EBP: "ChEH is a dimer of 7-dehydrocholesterol reductase (DHCR7) and 3β-hydroxysteroid-Δ8-Δ7-isomerase (D8D7I)"
- EBP: also known as the emopamyl binding protein (EBP), which is the catalytic subunit [https://en.wikipedia.org/wiki/Cholesterol-5,6-oxide_hydrolase]
- Dendrogenin A: AKA Dendrogenin A
- BAAT: amino acid N-acyl transferase
- GPR183: AKA G protein-coupled receptor EBI2 (GPR183)
- AMACR: alpha-methylacyl-CoA racemase
- AMACR: broadly expressed [PMID:24309898, 25409824(mouse)]
- 5β-Cholestane- 3α,7α,12α,(25R)26- tetrol: aka (25R)-5beta-cholestane-3alpha,7alpha,12alpha,26-tetrol
- 7α,25-Dihydroxycholest -4-en-3-one: aka 7α,25-dihydroxycholest-4-en-3-one
- CYP3A4: Alternative protein to CH25H for hydroxylation